Pyruvate metabolism in Thermotoga caldifontis AZM44c09
Subsystem of EMBL GEMs Thermotoga caldifontis AZM44c09, a genome-scale metabolic model of Thermotoga caldifontis AZM44c09. It holds 7 reactions and 7 genes.
The model file names no subsystems; reactions are grouped by the subsystem or pathway that their identifiers have in BiGG, VMH, KEGG or MetaCyc, so a group may be only a fragment of its pathway.

1. Acetaldehyde dehydrogenase (acetylating) (ACALD), EC 1.2.1.10
   Acetaldehyde + CoA + NAD+ <=> Acetyl-CoA + H+ + NADH  (cytosol)
   Genes: WP_041076529.1 and WP_041078245.1

2. Phosphotransacetylase (PTAr), EC 2.3.1.8
   Acetyl-CoA + Phosphate <=> Acetyl phosphate + CoA  (cytosol)
   Genes: WP_041077962.1

3. Acetate kinase (ACKr), EC 2.7.2.15
   Acetate + ATP <=> Acetyl phosphate + ADP  (cytosol)
   Genes: WP_041075542.1

4. Succinyl-CoA:acetate CoA transferase (SUCOAACTr), EC 2.8.3.18
   Acetate + Succinyl-CoA <=> Acetyl-CoA + Succinate  (cytosol)

5. Lactate racemase (LacR), EC 5.1.2.1
   L-Lactate <=> D-Lactate  (cytosol)
   Genes: WP_041076890.1

6. D-Lactaldehyde NAD+ oxidoreductase (glutathione-formylating) (LALDO)
   Reduced glutathione + D-Lactaldehyde + NAD+ <=> H+ + (R)-S-Lactoylglutathione + NADH  (cytosol)

7. Oxaloacetate decarboxylase (OAADC), EC 4.1.1.3
   H+ + Oxaloacetate => CO2 + Pyruvate  (cytosol)
   Genes: WP_041076270.1 and WP_041078676.1

Genes: WP_041076529.1, WP_041078245.1, WP_041075542.1, WP_041076890.1, WP_041076270.1, WP_041078676.1, WP_041077962.1